Glycolysis in Caminicella sporogenes HV-G

Genome GCF_030166575.1 (Clostridia); 11 of 18 orthologous groups present.

- Pgi, Glucose-6-phosphate isomerase (COG0166; EC 5.3.1.9): QNI18_RS06555 (WP_284551958.1, 445 aa)
- PfkA, 6-phosphofructokinase, ATP- or PPi-dependent (COG0205; EC 2.7.1.11;EC 2.7.1.90): QNI18_RS06565 (WP_284551959.1, 319 aa), QNI18_RS07795 (WP_284552138.1, 319 aa), QNI18_RS11735 (WP_284552657.1, 413 aa)
- RbsK, 6-phosphofructokinase, ribokinase family (COG0524; EC 2.7.1.11): QNI18_RS01470 (WP_284552996.1, 364 aa), QNI18_RS02070 (WP_284553089.1, 303 aa)
- Fba, Fructose bisphosphate aldolase, class II (COG0191; EC 4.1.2.13): QNI18_RS06560 (WP_072967057.1, 284 aa), QNI18_RS12155 (WP_072965969.1, 309 aa)
- TpiA, Triosephosphate isomerase (COG0149; EC 5.3.1.1): QNI18_RS11785 (WP_072965901.1, 248 aa)
- GapA, Glyceraldehyde-3-phosphate dehydrogenase (COG0057; EC 1.2.1.12): QNI18_RS11795 (WP_284552664.1, 335 aa)
- Pgk, 3-phosphoglycerate kinase (COG0126; EC 2.7.2.3): QNI18_RS11790 (WP_284552663.1, 390 aa)
- GpmI, Phosphoglycerate mutase, BPG-independent (COG0696; EC 5.4.2.12): QNI18_RS01830 (WP_284553050.1, 520 aa)
- ApgM, Phosphoglycerate mutase, BPG-independent, archaeal type (COG3635; EC 5.4.2.12): QNI18_RS02290 (WP_284553121.1, 405 aa)
- Eno, Enolase (COG0148; EC 4.2.1.11): QNI18_RS11780 (WP_072965900.1, 430 aa)
- PykF, Pyruvate kinase (COG0469; EC 2.7.1.40): QNI18_RS00935 (WP_284552911.1, 585 aa)
Not found in this genome: Glk (COG0837), Hxk (COG5026), OxdD (COG2140), Pfk2 (COG4809), Fba1 (COG3588), FbaB (COG1830), GpmA (COG0588)
